A KEGG organism pathway
Organism: Cedecea neteri SSMD04 (Prokaryotes > Bacteria > Enterobacteria > Cedecea)
Projected from a reference pathway through KEGG orthologs, so not all of it need apply to this organism.

## Reaction sequence 1
(1) D-Galactose <=> alpha-D-Galactose (R10619, EC 5.1.3.3). Catalysed by aldose 1-epimerase: galM (JT31_06090), JT31_17675.
(2) alpha-D-Galactose => alpha-D-Galactose 1-phosphate. ATP + alpha-D-Galactose <=> ADP + alpha-D-Galactose 1-phosphate (R01092, EC 2.7.1.6). Catalysed by galactokinase: JT31_06085.
(3) alpha-D-Galactose 1-phosphate + UDP-glucose <=> UDP-alpha-D-galactose + D-Glucose 1-phosphate. UDP-glucose + alpha-D-Galactose 1-phosphate <=> D-Glucose 1-phosphate + UDP-alpha-D-galactose (R00955, EC 2.7.7.12). Catalysed by UDPglucose--hexose-1-phosphate uridylyltransferase: JT31_06080.
(4) UDP-alpha-D-galactose <=> UDP-glucose. UDP-glucose <=> UDP-alpha-D-galactose (R00291, EC 5.1.3.2). Catalysed by UDP-glucose 4-epimerase: JT31_06075.

## Reaction sequence 2
(1) D-Galactonate => 2-Dehydro-3-deoxy-D-galactonate. D-Galactonate <=> 2-Dehydro-3-deoxy-D-galactonate + H2O (R03033, EC 4.2.1.6). Catalysed by galactonate dehydratase: JT31_13055.
(2) 2-Dehydro-3-deoxy-D-galactonate => 2-Dehydro-3-deoxy-6-phospho-D-galactonate. ATP + 2-Dehydro-3-deoxy-D-galactonate <=> ADP + 2-Dehydro-3-deoxy-6-phospho-D-galactonate (R03387, EC 2.7.1.58). Catalysed by 2-dehydro-3-deoxygalactonokinase: JT31_13045.
(3) 2-Dehydro-3-deoxy-6-phospho-D-galactonate => D-Glyceraldehyde 3-phosphate. 2-Dehydro-3-deoxy-6-phospho-D-galactonate <=> Pyruvate + D-Glyceraldehyde 3-phosphate (R01064, EC 4.1.2.21). Catalysed by 2-dehydro-3-deoxyphosphogalactonate aldolase: JT31_13050.
(4) D-Glyceraldehyde 3-phosphate => 3-Phospho-D-glyceroyl phosphate. D-Glyceraldehyde 3-phosphate + Orthophosphate + NAD+ <=> 3-Phospho-D-glyceroyl phosphate + NADH + H+ (R01061, EC 1.2.1.12). Catalysed by glyceraldehyde 3-phosphate dehydrogenase (phosphorylating): JT31_03840, JT31_22355.
(5) 3-Phospho-D-glyceroyl phosphate => 3-Phospho-D-glycerate. ATP + 3-Phospho-D-glycerate <=> ADP + 3-Phospho-D-glyceroyl phosphate (R01512, EC 2.7.2.3). Catalysed by phosphoglycerate kinase: JT31_15930.

## Further reactions
D-Tagatose <=> D-Tagatose 6-phosphate. ATP + D-Tagatose <=> ADP + D-Tagatose 6-phosphate (R02927, EC 2.7.1.101). Catalysed by tagatose kinase: JT31_02295.
D-Tagatose 6-phosphate <=> D-Tagatose 1,6-bisphosphate. D-Tagatose 6-phosphate + ATP <=> D-Tagatose 1,6-bisphosphate + ADP (R03236, EC 2.7.1.11). Catalysed by 6-phosphofructokinase 1: JT31_12050; 6-phosphofructokinase 2: JT31_03630.
D-Tagatose 1,6-bisphosphate <=> Glycerone phosphate + D-Glyceraldehyde 3-phosphate (R01069, EC 4.1.2.40). Catalysed by tagatose 1,6-diphosphate aldolase GatY/KbaY: kbaY (JT31_02305), kbaY (JT31_10260); D-tagatose-1,6-bisphosphate aldolase subunit GatZ/KbaZ: JT31_10225.
D-Tagatose 6-phosphate <=> D-Tagatose 1,6-bisphosphate. CTP + D-Tagatose 6-phosphate <=> CDP + D-Tagatose 1,6-bisphosphate (R03237, EC 2.7.1.11). Catalysed by 6-phosphofructokinase 1: JT31_12050; 6-phosphofructokinase 2: JT31_03630.
D-Tagatose 6-phosphate <=> D-Tagatose 1,6-bisphosphate. UTP + D-Tagatose 6-phosphate <=> UDP + D-Tagatose 1,6-bisphosphate (R03238, EC 2.7.1.11). Catalysed by 6-phosphofructokinase 1: JT31_12050; 6-phosphofructokinase 2: JT31_03630.
D-Tagatose 6-phosphate <=> D-Tagatose 1,6-bisphosphate. ITP + D-Tagatose 6-phosphate <=> IDP + D-Tagatose 1,6-bisphosphate (R03239, EC 2.7.1.11). Catalysed by 6-phosphofructokinase 1: JT31_12050; 6-phosphofructokinase 2: JT31_03630.
Lactose => alpha-D-Glucose + D-Galactose. Lactose + H2O <=> alpha-D-Glucose + D-Galactose (R01678, EC 3.2.1.23). Catalysed by beta-galactosidase: lacZ (JT31_00925); evolved beta-galactosidase subunit alpha: ebgA (JT31_07110); evolved beta-galactosidase subunit beta: ebgC (JT31_07105).
alpha-D-Glucose <=> alpha-D-Glucose 6-phosphate. ATP + alpha-D-Glucose <=> ADP + alpha-D-Glucose 6-phosphate (R01786, EC 2.7.1.2). Catalysed by glucokinase: glk (JT31_18760).
Galactan => D-Galactose. Galactan + H2O <=> D-Galactose + Galactan (R01105, EC 3.2.1.23). Catalysed by beta-galactosidase: lacZ.
Sucrose => D-Glucose + D-Fructose. Sucrose + H2O <=> D-Fructose + D-Glucose (R00801, EC 3.2.1.20, 3.2.1.26). Catalysed by alpha-glucosidase: JT31_07625, JT31_19985; beta-fructofuranosidase: JT31_01025, JT31_18075.
Raffinose => Melibiose. Raffinose + H2O <=> Melibiose + D-Fructose (R02410, EC 3.2.1.26). Catalysed by beta-fructofuranosidase: JT31_01025, JT31_18075.
Stachyose => D-Gal alpha 1->6D-Gal alpha 1->6D-Glucose. Stachyose + H2O <=> D-Gal alpha 1->6D-Gal alpha 1->6D-Glucose + D-Fructose (R03635, EC 3.2.1.26). Catalysed by beta-fructofuranosidase: JT31_01025, JT31_18075.
D-Glucose 1-phosphate <=> UDP-glucose. UTP + D-Glucose 1-phosphate <=> Diphosphate + UDP-glucose (R00289, EC 2.7.7.9). Catalysed by UTP--glucose-1-phosphate uridylyltransferase: JT31_20445, JT31_22885.
D-Glucose 1-phosphate <=> alpha-D-Glucose 6-phosphate (R00959, EC 5.4.2.2). Catalysed by phosphoglucomutase: JT31_06330.
N-Acetyl-D-galactosamine => N-Acetyl-D-galactosamine 6-phosphate. N-Acetyl-D-galactosamine + Protein N(pi)-phospho-L-histidine <=> N-Acetyl-D-galactosamine 6-phosphate + Protein histidine (R08366, EC 2.7.1.-). Catalysed by N-acetylgalactosamine PTS system EIIA component: JT31_10245; N-acetylgalactosamine PTS system EIIB component: JT31_10230; N-acetylgalactosamine PTS system EIIC component: JT31_10235; N-acetylgalactosamine PTS system EIID component: JT31_10240.
D-Galactosamine 6-phosphate => D-Tagatose 6-phosphate. D-Galactosamine 6-phosphate + H2O <=> D-Tagatose 6-phosphate + Ammonia (R08365, EC 3.5.99.-). Catalysed by D-galactosamine 6-phosphate deaminase/isomerase: JT31_10255.
D-Galactosamine => D-Galactosamine 6-phosphate. D-Galactosamine + Protein N(pi)-phospho-L-histidine <=> D-Galactosamine 6-phosphate + Protein histidine (R08367, EC 2.7.1.-). Catalysed by N-acetylgalactosamine PTS system EIIA component: JT31_10245.

## Compounds on the reference map, across all species
UDP-glucose; D-Glucose; UDP-alpha-D-galactose; D-Fructose 6-phosphate; Sucrose; D-Fructose; D-Glucose 1-phosphate; Glycerone phosphate; Glycerol; D-Glyceraldehyde 3-phosphate; D-Galactose; myo-Inositol; D-Mannose; Lactose; alpha-D-Glucose; alpha-D-Galactose 1-phosphate; Raffinose; D-Glyceraldehyde; alpha-D-Glucose 6-phosphate; D-Sorbitol; D-Tagatose; D-Galactonate; alpha-D-Galactose; D-Tagatose 6-phosphate; D-Galactose 6-phosphate; N-Acetyl-D-galactosamine; 2-Dehydro-3-deoxy-D-galactonate; alpha-D-Galactosyl-(1->3)-1D-myo-inositol; 2-Dehydro-3-deoxy-6-phospho-D-galactonate; Stachyose; Galactitol; D-Galactosamine; D-Galactono-1,5-lactone; D-Galactono-1,4-lactone; UDP-alpha-D-galactofuranose; D-Tagatose 1,6-bisphosphate; Lactose 6'-phosphate; Melibiitol; Epimelibiose; 3-beta-D-Galactosyl-sn-glycerol; Melibiose; D-Gal alpha 1->6D-Gal alpha 1->6D-Glucose; Galactan; Galactitol 1-phosphate; N-Acetyl-D-galactosamine 6-phosphate; D-Galactosamine 6-phosphate

The pathway described above: Galactose metabolism - Cedecea neteri SSMD04
KEGG pathway cnt00052
Class: Metabolism > Carbohydrate metabolism

## Modules complete in this genome
Galactonate degradation, De Ley-Doudoroff pathway, galactonate => glycerate-3P (M00552)
Galactose degradation, Leloir pathway, galactose => alpha-D-glucose-1P (M00632)
UDP-Gal biosynthesis, Gal => UDP-Gal (M00554)

## Related pathways
Glycolysis / Gluconeogenesis; Pentose phosphate pathway; Pentose and glucuronate interconversions; Fructose and mannose metabolism; Amino sugar and nucleotide sugar metabolism
